# etodolac pharmacodynamics pathway

Organism: Rattus rattus
Source: Rat Genome Database Pathway Ontology annotations
Evidence codes: ISO sequence orthology

The pathway of etodolac-target interaction and of the biochemical or physiological responses to drug. The drug is a cyclooxygenase (COX) inhibitor with a preference for COX-2 enzyme. Genetic variations can cause differences in the response of the organism to the drug.

Genes annotated directly: ISO from SMPDB (18):
Prxl2b, Tbxas1, Ltc4s, Ephx2, Alox5, LOC116896241, Alox12b, Gpx1, Lta4h, Alox12, Ptgis, Ggt1, Ptgs1, LOC116890905, Alox15b, Ptgs2, Ptges, Ptgds

Identifier: PW:0002042
Parent terms: is a etodolac drug pathway
